Organism: Tuwongella immobilis, genome GCF_901538355.1 (Planctomycetota); 7 of 13 orthologous groups of one pathway present.

- PanB, Ketopantoate hydroxymethyltransferase (COG0413; EC 2.1.2.11): GMBLW1_RS16520 (WP_162659045.1, 270 aa)
- PanE, Ketopantoate reductase (COG1893; EC 1.1.1.169): GMBLW1_RS19150 (WP_162659520.1, 330 aa)
- PanD, Aspartate 1-decarboxylase (COG0853; EC 4.1.1.11): GMBLW1_RS22165 (WP_162660055.1, 118 aa)
- PanC, Pantothenate synthetase (pantoate--beta-alanine ligase, AMP-forming) (COG0414; EC 6.3.2.1): GMBLW1_RS09280 (WP_197740685.1, 299 aa)
- CoaBC, Phosphopantothenoylcysteine synthetase (COG0452; EC 4.1.1.36;EC 6.3.2.5): GMBLW1_RS24450 (WP_162660583.1, 227 aa), GMBLW1_RS24455 (WP_162660584.1, 262 aa)
- CoaD, Phosphopantetheine adenylyltransferase (COG0669; EC 2.7.7.3): GMBLW1_RS12735 (WP_162658236.1, 176 aa)
- CoaE, Dephospho-CoA kinase (COG0237; EC 2.7.1.24): GMBLW1_RS13150 (WP_162658311.1, 215 aa)
Not found in this genome: GadA (COG0076), aPPS (COG1701), CoaA (COG1072), PanK (COG5146), PoK (COG1829), CAB4 (COG1019)

Pathway or system: Pantothenate/CoA biosynthesis.
